Organism: Chara braunii
Source: MapMan bin assignment (PLAZA 5.0)

Genes assigned to this bin (1):
- CBR_g34460

MapMan bin: Protein biosynthesis > ribosome biogenesis > small ribosomal subunit (SSU) > SSU processome > pre-40S ribosomal subunit nuclear assembly > assembly factor (Sof1)
Identifier: 17.1.3.2.1.7
Parent bin: Protein biosynthesis > ribosome biogenesis > small ribosomal subunit (SSU) > SSU processome > pre-40S ribosomal subunit nuclear assembly
